Galactose metabolism in Burkholderia vietnamiensis G4

Class: Carbohydrate metabolism. Proteins placed by automatic annotation (unreviewed entries).

Member: UDP-glucose 4-epimerase (EC 5.1.3.2). Genes: Bcep1808_0822 (A4JC31)
  UDP-alpha-D-glucose = UDP-alpha-D-galactose [RHEA:22168]
